Protoheme biosynthesis in Bordetella avium 197N

Class: Porphyrin-containing compound metabolism. Proteins placed by automatic annotation (unreviewed entries).

Sub-pathway: protoheme from protoporphyrin-IX
Step 1 of 1: protoporphyrin ferrochelatase (EC 4.98.1.1); coproporphyrin ferrochelatase (EC 4.99.1.9). Genes: hemH (BAV2720, Q2KW95)
  heme b + 2 H(+) = protoporphyrin IX + Fe(2+) [RHEA:22584]
  Fe-coproporphyrin III + 2 H(+) = coproporphyrin III + Fe(2+) [RHEA:49572]

Not placed at a step:
Other members. Genes: hemY (BAV2297, Q2KYG8)
